UDP-alpha-D-xylose biosynthesis in Thermococcus radiotolerans

Class: Nucleotide-sugar biosynthesis. Proteins placed by automatic annotation (unreviewed entries).

Other members. Genes: A3L10_08855 (A0A2Z2N0A1)
